Type V secretion system in Candidatus Electrothrix communis

Genome GCA_030644725.1 (Thermodesulfobacteriota); 1 of 4 orthologous groups present.

- TamB, Autotransporter translocation and assembly protein TamB (COG2911): QTN59_09045 (WLE98967.1, 1591 aa)
Not found in this genome: FhaC (COG2831), Hia (COG5295), EstA (COG5571)
